Glycolysis / Gluconeogenesis in Arenimonas oryziterrae DSM 21050 YC6267
Subsystem of EMBL GEMs Arenimonas oryziterrae DSM 21050 YC6267, a genome-scale metabolic model of Arenimonas oryziterrae DSM 21050 YC6267. It holds 18 reactions and 20 genes.
The model file names no subsystems; reactions are grouped by the subsystem or pathway that their identifiers have in BiGG, VMH, KEGG or MetaCyc, so a group may be only a fragment of its pathway.

- Ethanol + NADP+ ⇌ Acetaldehyde + H+ + NADPH in the cytosol. Alcohol dehydrogenase (ethanol, NADP) (EC 1.1.1.1, 1.1.1.184, 1.1.1.2), encoded by WP_022969470.1.
- D-Glycerate 2-phosphate ⇌ H2O + Phosphoenolpyruvate in the cytosol. Enolase (EC 4.2.1.11), encoded by WP_022968987.1.
- ADP + H+ + Phosphoenolpyruvate → ATP + Pyruvate in the cytosol. Pyruvate kinase (EC 2.7.1.40), encoded by WP_022967932.1 or WP_022968443.1.
- L-Lactate + NAD+ ⇌ H+ + NADH + Pyruvate in the cytosol. L-lactate dehydrogenase (EC 1.1.1.27), no gene assigned.
- CoA + NAD+ + Pyruvate → Acetyl-CoA + CO2 + NADH in the cytosol. Pyruvate dehydrogenase (EC 2.3.1.12), encoded by WP_022968835.1 and WP_022970301.1 and WP_081644698.1.
- ATP + H2O + Pyruvate → AMP + 2 H+ + Phosphoenolpyruvate + Phosphate in the cytosol. Phosphoenolpyruvate synthase (EC 2.7.9.2), encoded by WP_022969841.1.
- GTP + Oxaloacetate → CO2 + GDP + Phosphoenolpyruvate in the cytosol. PEPCK re (EC 4.1.1.32), encoded by WP_026802327.1.
- D-Glucose 6-phosphate ⇌ D-Fructose 6-phosphate in the cytosol. Glucose-6-phosphate isomerase (EC 5.3.1.9), encoded by WP_022967863.1.
- D-Fructose 6-phosphate ⇌ Dihydroxyacetone + Glyceraldehyde 3-phosphate in the cytosol. Fructose 6-phosphate aldolase (EC 4.1.2), no gene assigned.
- Glyceraldehyde 3-phosphate + NAD+ + Phosphate ⇌ 3-Phospho-D-glyceroyl phosphate + H+ + NADH in the cytosol. Glyceraldehyde-3-phosphate dehydrogenase (EC 1.2.1.59), encoded by WP_022968451.1.
- 3-Phospho-D-glycerate + ATP ⇌ 3-Phospho-D-glyceroyl phosphate + ADP in the cytosol. Phosphoglycerate kinase (EC 2.7.2.3), encoded by WP_022968447.1.
- Dihydroxyacetone phosphate ⇌ Glyceraldehyde 3-phosphate in the cytosol. Triose-phosphate isomerase (EC 5.3.1.1), encoded by WP_022968908.1.
- ATP + D-Fructose 6-phosphate → ADP + D-Fructose 1,6-bisphosphate + H+ in the cytosol. Phosphofructokinase (EC 2.7.1.11), encoded by WP_022970436.1.
- D-Fructose 1,6-bisphosphate + H2O → D-Fructose 6-phosphate + Phosphate in the cytosol. Fructose-bisphosphatase (EC 3.1.3.11), encoded by WP_022969575.1.
- D-Glycerate 2-phosphate ⇌ 3-Phospho-D-glycerate in the cytosol. Phosphoglycerate mutase (EC 5.4.2.12), encoded by WP_022968682.1 or WP_022969069.1 or WP_022969340.1 or WP_022969742.1.
- Glycogen + Phosphate → D-Glucose 1-phosphate in the cytosol. Glycogen phosphorylase, no gene assigned.
- ATP + D-Glucose 1-phosphate + H+ → ADPglucose + Diphosphate in the cytosol. Glucose-1-phosphate adenylyltransferase (EC 2.7.7.27), encoded by WP_022968616.1.
- ADPglucose → ADP + Glycogen + H+ in the cytosol. Glycogen synthase (ADPGlc) (EC 2.4.1.21), no gene assigned.